Glycosaminoglycan biosynthesis - heparan sulfate / heparin - Pantherophis guttatus (corn snake)
KEGG pathway pgut00534
Organism: Pantherophis guttatus (corn snake) (Eukaryotes > Animals > Reptiles > Squamata)
The steps and any description are KEGG's general ones. This genome's genes are matched to them by orthology.
Class: Metabolism > Glycan biosynthesis and metabolism

[Glycosaminoglycan biosynthesis, linkage tetrasaccharide (module M00057, complete in this genome)]
(1) [Protein]-L-serine => (Xyl)1 (Ser)1. UDP-D-xylose + [Protein]-L-serine <=> UDP + G00154 (R05925, EC 2.4.2.26). Catalysed by protein xylosyltransferase: XYLT2 (117663113), XYLT1 (117670788).
(2) (Xyl)1 (Ser)1 => (Gal)1 (Xyl)1 (Ser)1. UDP-D-galactose + G00154 <=> UDP + G00155 (R05926, EC 2.4.1.133). Catalysed by xylosylprotein 4-beta-galactosyltransferase: B4GALT7 (117679685).
(3) (Gal)1 (Xyl)1 (Ser)1 => (Gal)2 (Xyl)1 (Ser)1. UDP-D-galactose + G00155 <=> UDP + G00156 (R05927, EC 2.4.1.134). Catalysed by galactosylxylosylprotein 3-beta-galactosyltransferase: B3GALT6 (117675860).
(4) (Gal)2 (Xyl)1 (Ser)1 => (Gal)2 (GlcA)1 (Xyl)1 (Ser)1. UDP-D-glucuronate + G00156 <=> UDP + G00157 (R05928, EC 2.4.1.135). Catalysed by galactosylgalactosylxylosylprotein 3-beta-glucuronosyltransferase 3: B3GAT3 (117658422).

[Glycosaminoglycan biosynthesis, heparan sulfate backbone (module M00059, complete in this genome)]
(1) (Gal)2 (GlcA)1 (Xyl)1 (Ser)1 => (Gal)2 (GlcA)1 (GlcNAc)1 (Xyl)1 (Ser)1. UDP-N-acetyl-D-glucosamine + G00157 <=> UDP + G00162 (R05930, EC 2.4.1.223). Catalysed by alpha-1,4-N-acetylglucosaminyltransferase EXTL2: EXTL2 (117677267); alpha-1,4-N-acetylglucosaminyltransferase EXTL3: EXTL3 (117667705).
(2) (Gal)2 (GlcA)1 (GlcNAc)1 (Xyl)1 (Ser)1 => (Gal)2 (GlcA)2 (GlcNAc)1 (Xyl)1 (Ser)1. UDP-D-glucuronate + G00162 <=> UDP + G00163 (R05935, EC 2.4.1.225). Catalysed by glucuronyl/N-acetylglucosaminyl transferase EXT1: EXTL1 (117663388), EXT1 (117668371); glucuronyl/N-acetylglucosaminyl transferase EXT2: EXT2 (117665492).
(3) (Gal)2 (GlcA)2 (GlcNAc)1 (Xyl)1 (Ser)1 => (Gal)2 (GlcA)2 (GlcNAc)2 (Xyl)1 (Ser)1. UDP-N-acetyl-D-glucosamine + G00163 <=> UDP + G00164 (R05936, EC 2.4.1.224). Catalysed by alpha-1,4-N-acetylglucosaminyltransferase EXTL3: EXTL3.

[Further reactions]
G00164 + UDP-D-glucuronate <=> G00165 + UDP (R10138, EC 2.4.1.225). Catalysed by glucuronyl/N-acetylglucosaminyl transferase EXT1: EXTL1, EXT1; glucuronyl/N-acetylglucosaminyl transferase EXT2: EXT2.
G00165 + UDP-N-acetyl-D-glucosamine <=> G13062 + UDP (R10139, EC 2.4.1.224). Catalysed by glucuronyl/N-acetylglucosaminyl transferase EXT1: EXTL1, EXT1; glucuronyl/N-acetylglucosaminyl transferase EXT2: EXT2.

[Other genes on the map]
117676052: heparan sulfate glucosamine 3-O-sulfotransferase 1-like [K01024; EC 2.8.2.23]
HS3ST1 (117676762): heparan sulfate glucosamine 3-O-sulfotransferase 1 [K01024; EC 2.8.2.23]
GLCE (117676200): D-glucuronyl C5-epimerase [K01793; EC 5.1.3.17]
HS2ST1 (117677156): heparan sulfate 2-O-sulfotransferase HS2ST1 [K02513; EC 2.8.2.-]
HS6ST1 (117678553): heparan sulfate 6-O-sulfotransferase HS6ST1 [K02514; EC 2.8.2.-]
NDST1 (117655179): bifunctional heparan sulfate N-deacetylase\/N-sulfotransferase 1 [K02576; EC 3.5.1.-, 2.8.2.8]
NDST2 (117676102): bifunctional heparan sulfate N-deacetylase\/N-sulfotransferase 2 [K02577; EC 3.5.1.-, 2.8.2.8]
117662109: bifunctional heparan sulfate N-deacetylase\/N-sulfotransferase 3 [K02578; EC 3.5.1.-, 2.8.2.8]
NDST4 (117662112): bifunctional heparan sulfate N-deacetylase\/N-sulfotransferase 4 isoform X1 [K02579; EC 3.5.1.-, 2.8.2.8]
117667335: heparan sulfate glucosamine 3-O-sulfotransferase 2-like [K07808; EC 2.8.2.29]
117660280: heparan sulfate glucosamine 3-O-sulfotransferase 3B1-like [K07809; EC 2.8.2.30]
117660302: heparan sulfate glucosamine 3-O-sulfotransferase 3A1-like [K07809; EC 2.8.2.30]
HS6ST2 (117679601): heparan sulfate 6-O-sulfotransferase HS6ST2 [K08102; EC 2.8.2.-]
HS3ST5 (117660874): heparan sulfate glucosamine 3-O-sulfotransferase 5 [K08104; EC 2.8.2.23]

[Modules complete in this genome]
Glycosaminoglycan biosynthesis, linkage tetrasaccharide (M00057)
Glycosaminoglycan biosynthesis, heparan sulfate backbone (M00059)
